Fcgamma receptor (FCGR) dependent phagocytosis

Organism: Drosophila melanogaster
Source: Reactome R-DME-2029480; GO: Fc-gamma receptor signaling pathway involved in phagocytosis (GO:0038096)

Inferred computationally, by protein orthology, from the curated human pathway; names of forms and residue numbers follow that pathway's proteins.

PMID: 12488490, 16413920, 8541526, 17050193

Parent pathway: Innate Immune System
Contains the pathways:
- Role of phospholipids in phagocytosis
- Regulation of actin dynamics for phagocytic cup formation

Participating genes (sub-pathways included) (35): Abi, Abl, Act5C, Arp2, Arp3, Arpc1, Arpc2, Arpc3A, Arpc4, Arpc5, CG12746, CG2258, CG43345, Cdc42, Cyfip, HSPC300, Hem, Hsp83, IRSp53, LIMK1, Mer, Pak, Pak3, Pkc98E, Pkcdelta, Pld, Pld3, Q9VPU1, Rac1, SCAR, drk, gukh, iPLA2-VIA, rl, wash